One subsystem of EMBL GEMs Nitrincola lacisaponensis 4CA, a genome-scale metabolic model of Nitrincola lacisaponensis 4CA: 19 reactions and 33 genes.
The model file names no subsystems; reactions are grouped by the subsystem or pathway that their identifiers have in BiGG, VMH, KEGG or MetaCyc, so a group may be only a fragment of its pathway.

reaction | equation | compartment | EC | gene rule | PMID
Cytochrome oxidase bd (ubiquinol-8: 2 protons) | 2 H+ [cytosol] + 0.5 O2 [cytosol] + Ubiquinol-8 [cytosol] -> H2O [cytosol] + Ubiquinone-8 [cytosol] + 2 H+ [extracellular space] | several | - | WP_036547680.1 and WP_036547683.1 | -
Cytochrome oxidase bd (ubiquinol-8: 2 protons) (periplasm) | 2 H+ [cytosol] + 0.5 O2 [cytosol] + Ubiquinol-8 [cytosol] -> H2O [cytosol] + Ubiquinone-8 [cytosol] + 2 H+ [periplasm] | several | - | WP_036547680.1 and WP_036547683.1 | -
Glycerol-3-phosphate dehydrogenase (ubiquinone-8) | Glycerol 3-phosphate + Ubiquinone-8 -> Dihydroxyacetone phosphate + Ubiquinol-8 | cytosol | - | WP_036548466.1 | -
Glucose dehydrogenase (ubiquinone-8 as acceptor) (periplasm) | Ubiquinone-8 [cytosol] + D-Glucose [periplasm] + H2O [periplasm] -> Ubiquinol-8 [cytosol] + D-Gluconate [periplasm] + H+ [periplasm] | several | - | WP_036548827.1 | -
L-Lactate dehydrogenase (ubiquinone) | L-Lactate + Ubiquinone-8 -> Pyruvate + Ubiquinol-8 | cytosol | 1.1.2.3 | WP_036545073.1 and WP_036545075.1 and WP_036545077.1 | -
NADH dehydrogenase (ubiquinone-8 ) | H+ + NADH + Ubiquinone-8 -> NAD+ + Ubiquinol-8 | cytosol | - | WP_036547688.1 | -
NADPH Quinone Reductase (Ubiquinone-8) | H+ + NADPH + Ubiquinone-8 -> NADP+ + Ubiquinol-8 | cytosol | - | WP_036548601.1 | -
NAD transhydrogenase | NAD+ + NADPH -> NADH + NADP+ | cytosol | 1.6.1.3 | WP_036546037.1 | -
Nitrite Reductase (NADH) | 5 H+ + 3 NADH + Nitrite -> 2 H2O + 3 NAD+ + Ammonium | cytosol | 1.7.1.4 | WP_036550128.1 and WP_036550136.1 | -
QRr | H+ + NADPH + Ubiquinone -> NADP+ + Ubiquinol | cytosol | - | WP_036543756.1 | -
Succinate dehydrogenase (irreversible) | Ubiquinone-8 + Succinate -> Fumarate + Ubiquinol-8 | cytosol | - | WP_036547973.1 and WP_036547977.1 and WP_036547979.1 and WP_036547982.1 | -
Trimethylamine N-oxide reductase (demethylmenaquinol 8) | 2-Demethylmenaquinol 8 [cytosol] + H+ [extracellular space] + Trimethylamine N-oxide [extracellular space] -> 2-Demethylmenaquinone 8 [cytosol] + H2O [extracellular space] + Trimethylamine [extracellular space] | several | - | - | -
Thioredoxin reductase (NADPH) | H+ + NADPH + Oxidized thioredoxin -> NADP+ + Reduced thioredoxin | cytosol | 1.8.1.9 | WP_036544410.1 or WP_036548450.1 or WP_051632441.1 or (WP_036543350.1 and WP_036548450.1) or (WP_036548450.1 and WP_051632441.1) | -
CYO1b | 0.5 O2 + 2 Ferrocytochrome c C42H53FeN8O6S2 -> H2O + 2 Ferricytochrome c | cytosol | - | (WP_036547526.1 and WP_036547529.1 and WP_036547531.1 and WP_084154479.1) or (WP_036549876.1 and WP_036549877.1 and WP_036550306.1 and WP_051632870.1) | -
CYO1 KT | 2 H+ [cytosol] + Ubiquinol-8 [cytosol] + 2 Ferricytochrome c [cytosol] -> Ubiquinone-8 [cytosol] + 2 H+ [periplasm] + 2 Ferrocytochrome c C42H53FeN8O6S2 [cytosol] | several | - | WP_036543760.1 and WP_036543761.1 and WP_036543762.1 | -
Cytochrome oxidase bd (menaquinol-8: 2 protons) (periplasm) | 2 H+ [cytosol] + Menaquinol 8 [cytosol] + 0.5 O2 [cytosol] -> H2O [cytosol] + Menaquinone 8 [cytosol] + 2 H+ [periplasm] | several | - | WP_036547680.1 and WP_036547683.1 | -
L-Lactate dehydrogenase (menaquinone) | L-Lactate + Menaquinone 8 -> Menaquinol 8 + Pyruvate | cytosol | 1.1.2.3 | WP_036545073.1 and WP_036545075.1 and WP_036545077.1 | -
NADH dehydrogenase (menaquinone-8 & 0 protons) | H+ + Menaquinone 8 + NADH -> Menaquinol 8 + NAD+ | cytosol | - | WP_036549743.1 | -
NADPH Quinone Reductase (Menaquinone-8) | H+ + Menaquinone 8 + NADPH -> Menaquinol 8 + NADP+ | cytosol | - | WP_036549743.1 | -

Subsystem: Oxidative Phosphorylation